One subsystem of Path2Models BMID000000141282, a genome-scale metabolic model of Neosartorya fischeri (strain ATCC 1020 / DSM 3700 / FGSC A1164 / NRRL 181): 3 reactions and 3 genes.
The model assigns no subsystems; reactions are grouped by the KEGG pathway of their KEGG reaction, so a group may be only a fragment of its pathway. Arrows are two-way because the pipeline did not curate directions.

1. CMP-2-aminoethylphosphonate:1,2-diacylglycerol ethanolaminephosphotransferase, EC 2.7.8.1
   H(+) + CMP + Diacylglyceryl-2-aminoethylphosphonate ⇌ 1,2-diacyl-sn-glycerol + CMP-2-aminoethylphosphonate  (intracellular)
   Genes: NFIA_070600

2. CTP:ethanolamine-phosphate cytidylyltransferase, EC 2.7.7.14
   H(+) + diphosphate(3-) + CMP-2-aminoethylphosphonate ⇌ (2-aminoethyl)phosphonic acid zwitterion + CTP(3-)  (intracellular)
   Genes: NFIA_110210

3. acetyl-CoA:demethylphosphinothricin N-acetyltransferase, EC 2.3.1.-
   H(+) + CoA + N-acetyl demethylphosphinothricin ⇌ acetyl-CoA(4-) + demethyl-phosphinothricin  (intracellular)
   Genes: NFIA_092940

Genes: NFIA_110210, NFIA_070600, NFIA_092940

Subsystem: Phosphonate and phosphinate metabolism